LRRC46
Organism: Homo sapiens

Predicted complexes listed under this subunit:
- SLC35A4, LRRC46 [hu.MAP3]
- LRRC46, SLC35A4 [hu.MAP3]